One subsystem of EMBL GEMs Thioflexothrix psekupsii D3, a genome-scale metabolic model of Thioflexothrix psekupsii D3: 3 reactions and 2 genes.
The model file names no subsystems; reactions are grouped by the subsystem or pathway that their identifiers have in BiGG, VMH, KEGG or MetaCyc, so a group may be only a fragment of its pathway.

reaction | equation | compartment | EC | gene rule | PMID
Adenylate kinase | CMP + CTP <-> 2 CDP | cytosol | - | WP_086487578.1 | -
Adenylate kinase | CTP + DCMP <-> CDP + DCDP | cytosol | - | WP_086487578.1 | -
Sulfate adenylyltransferase | ATP + H+ + Sulfate -> Adenosine 5'-phosphosulfate + Diphosphate | cytosol | 2.7.7.4 | WP_086487600.1 | -

Subsystem: Nucleotides